Organism: Mus musculus (translated from human by orthology)
Evidence: text mining, prediction, high-throughput screens or automatic expansion of pathway diagrams; not curated as such by hand

Text-mined or predicted regulation:
1. Transcription factors without a cited paper, each regulates transcription of [this gene product]: Ar, Arid3a, Atf3, Atf7, Bcl6, Bhlhe40, Cdx2, Creb1, E2f6, Ebf1, Elf1, Erg, Etv4, Fosl2, Foxk2, Foxm1, Foxo1, Foxp1, Gabpa, Gata6, Gm28047, Hhex, Hnf4g, Hoxb13, Irf4, Junb, Jund, Klf5, Mafg, Mbd1, Mbd3, Mef2a, Mef2c, Mnt, Mxi1, Mybl2, Myc, Mycn, Ncoa1, Ncoa2, Ncoa3, Nfe2, Nfic, Nfya, Nfyb, Nr2f2, Nr2f6, Nr3c1, Nr5a2, Nrf1, Pbx2, Pgr, Pknox1, Rbpj, Runx1, Runx3, Rxra, Sox13, Sox6, Sp1, Spi1, Srf, Tcf12, Tcf3, Terf1, Tfap4, Tgif2, Usf1, Yy1, Zeb2, Zfp217, Zfp384, Zhx2 [ReMap, DoRothEA confidence D]; Cebpa, Esr1, Gata3, Hnf4a, Mitf, Tfap2c [PAZAR, ReMap, DoRothEA confidence B]; Ctcf, E2f4, Ets1, Fos, Gata2, Prdm14, Tp53 [PAZAR, DoRothEA confidence D]; Egr1 [ENCODE-proximal, PAZAR, DoRothEA confidence D]; Esrra, Nr2c2 [JASPAR, ReMap, DoRothEA confidence C]; Rad21 [ENCODE-proximal]; Sox9 [HOCOMOCO, ReMap, DoRothEA confidence C]; Stat1 [JASPAR, PAZAR, DoRothEA confidence C]

Target: Ndufaf6
Identifier: A2AIL4
Protein name: NADH dehydrogenase (ubiquinone) complex I, assembly factor 6